Organism: Salmonella enterica subsp. enterica serovar Typhimurium str. 14028S. Proteins placed by automatic annotation (unreviewed entries).

Member: dTDP-4-dehydrorhamnose 3,5-epimerase (EC 5.1.3.13). Genes: rfbC (STM14_2588, A0A0F6B3E3)
  dTDP-4-dehydro-6-deoxy-alpha-D-glucose = dTDP-4-dehydro-beta-L-rhamnose [RHEA:16969]
Member: dTDP-4-dehydrorhamnose reductase (EC 1.1.1.133). Genes: rfbD (STM14_2590, A0A0F6B3E5)
  dTDP-beta-L-rhamnose + NADP(+) = dTDP-4-dehydro-beta-L-rhamnose + NADPH + H(+) [RHEA:21796]

Pathway: dTDP-L-rhamnose biosynthesis (carbohydrate biosynthesis) in Salmonella enterica subsp. enterica serovar Typhimurium str. 14028S.
